MapMan bin: RNA processing > pre-mRNA splicing > spliceosome-associated non-snRNP factor activities > splicing factor (PTB)
Species: Oropetium thomaeum
Database: MapMan bin assignment (PLAZA 5.0)
Identifier: 16.2.6.7
Parent bin: RNA processing > pre-mRNA splicing > spliceosome-associated non-snRNP factor activities

Genes assigned to this bin (3):
- Ot_Chr9_g02247
- Ot_Chr4_g19688
- Ot_Chr3_g19501
